One subsystem of EMBL GEMs Nocardioides halotolerans DSM 19273, a genome-scale metabolic model of Nocardioides halotolerans DSM 19273: 23 reactions and 24 genes.
The model file names no subsystems; reactions are grouped by the subsystem or pathway that their identifiers have in BiGG, VMH, KEGG or MetaCyc, so a group may be only a fragment of its pathway.

reaction | equation | compartment | EC | gene rule | PMID
Adenylosuccinate synthase | L-Aspartate + GTP + IMP → N6-(1,2-Dicarboxyethyl)-AMP + GDP + 2 H+ + Phosphate | cytosol | 6.3.4.4 | WP_028651535.1 | -
Adenylsuccinate lyase | N6-(1,2-Dicarboxyethyl)-AMP ⇌ AMP + Fumarate | cytosol | 4.3.2.2 | WP_028651539.1 | -
Adenylosuccinate lyase | (S)-2-[5-Amino-1-(5-phospho-D-ribosyl)imidazole-4-carboxamido]succinate ⇌ 5-Amino-1-(5-Phospho-D-ribosyl)imidazole-4-carboxamide + Fumarate | cytosol | 4.3.2.2 | WP_028651539.1 | -
Phosphoribosylaminoimidazolecarboxamide formyltransferase | 10-Formyltetrahydrofolate + 5-Amino-1-(5-Phospho-D-ribosyl)imidazole-4-carboxamide ⇌ 5-Formamido-1-(5-phospho-D-ribosyl)imidazole-4-carboxamide + 5,6,7,8-Tetrahydrofolate | cytosol | 2.1.2.3 | WP_028653227.1 | -
IMP cyclohydrolase | H2O + IMP ⇌ 5-Formamido-1-(5-phospho-D-ribosyl)imidazole-4-carboxamide | cytosol | 3.5.4.10 | WP_028653227.1 | -
Phosphoribosylglycinamide formyltransferase | 10-Formyltetrahydrofolate + N1-(5-Phospho-D-ribosyl)glycinamide ⇌ N2-Formyl-N1-(5-phospho-D-ribosyl)glycinamide + H+ + 5,6,7,8-Tetrahydrofolate | cytosol | 2.1.2.2 | WP_028653226.1 | -
Phosphoribosylformylglycinamidine synthase | ATP + N2-Formyl-N1-(5-phospho-D-ribosyl)glycinamide + L-Glutamine + H2O → ADP + 2-(Formamido)-N1-(5-phospho-D-ribosyl)acetamidine + L-Glutamate + H+ + Phosphate | cytosol | 6.3.5.3 | WP_028653017.1 and WP_036565621.1 | -
Phosphoribosylaminoimidazole synthase | ATP + 2-(Formamido)-N1-(5-phospho-D-ribosyl)acetamidine → ADP + 5-amino-1-(5-phospho-D-ribosyl)imidazole + 2 H+ + Phosphate | cytosol | 6.3.3.1 | WP_028652981.1 | -
Phosphoribosylaminoimidazole carboxylase | 5-amino-1-(5-phospho-D-ribosyl)imidazole + ATP + Bicarbonate → 5-phosphoribosyl-5-carboxyaminoimidazole + ADP + H+ + Phosphate | cytosol | 6.3.4.18 | WP_028650858.1 | -
Phosphoribosylaminoimidazole carboxylase (mutase rxn) | 5-amino-1-(5-phospho-D-ribosyl)imidazole-4-carboxylate ⇌ 5-phosphoribosyl-5-carboxyaminoimidazole | cytosol | 5.4.99.18 | WP_028650858.1 | -
Aspartate carbamoyltransferase | L-Aspartate + Carbamoyl phosphate → N-Carbamoyl-L-aspartate + H+ + Phosphate | cytosol | 2.1.3.2 | WP_028651961.1 | -
Dihydroorotase | (S)-Dihydroorotate + H2O ⇌ N-Carbamoyl-L-aspartate + H+ | cytosol | 3.5.2.3 | WP_028651962.1 | -
CTP synthase (glutamine) | ATP + L-Glutamine + H2O + UTP → ADP + CTP + L-Glutamate + 2 H+ + Phosphate | cytosol | 6.3.4.2 | WP_028652024.1 | -
Dihydoorotic acid dehydrogenase (quinone8) | (S)-Dihydroorotate + Ubiquinone-8 → Orotate + Ubiquinol-8 | cytosol | - | WP_028651968.1 | -
Orotate phosphoribosyltransferase | Orotidine 5'-phosphate + Diphosphate ⇌ Orotate + 5-Phospho-alpha-D-ribose 1-diphosphate | cytosol | 2.4.2.10 | WP_051247209.1 | -
Glutamine phosphoribosyldiphosphate amidotransferase | L-Glutamine + H2O + 5-Phospho-alpha-D-ribose 1-diphosphate → L-Glutamate + Diphosphate + 5-Phospho-beta-D-ribosylamine | cytosol | 2.4.2.14 | WP_028650638.1 or WP_028652982.1 | -
Phosphoribosylglycinamide synthase | ATP + Glycine + 5-Phospho-beta-D-ribosylamine ⇌ ADP + N1-(5-Phospho-D-ribosyl)glycinamide + H+ + Phosphate | cytosol | 6.3.4.13 | WP_028651538.1 | -
Dihydroorotic acid (menaquinone-8) | (S)-Dihydroorotate + Menaquinone 8 → Menaquinol 8 + Orotate | cytosol | - | WP_028651968.1 | -
IMP dehydrogenase | H2O + IMP + NAD+ → H+ + NADH + Xanthosine 5'-phosphate | cytosol | 1.1.1.205 | WP_028650930.1 or WP_028651299.1 or WP_051246844.1 | -
GMP synthase | ATP + Ammonium + Xanthosine 5'-phosphate → AMP + GMP + 2 H+ + Diphosphate | cytosol | 6.3.5.2 | WP_051247335.1 | -
GMP synthase | ATP + L-Glutamine + H2O + Xanthosine 5'-phosphate → AMP + L-Glutamate + GMP + 2 H+ + Diphosphate | cytosol | 6.3.5.2 | WP_028651285.1 or WP_028653689.1 or WP_051247335.1 | -
Orotidine-5'-phosphate decarboxylase | H+ + Orotidine 5'-phosphate → CO2 + UMP | cytosol | 4.1.1.23 | WP_028651969.1 | -
Phosphoribosylaminoimidazolesuccinocarboxamide synthase | 5-amino-1-(5-phospho-D-ribosyl)imidazole-4-carboxylate + L-Aspartate + ATP → (S)-2-[5-Amino-1-(5-phospho-D-ribosyl)imidazole-4-carboxamido]succinate + ADP + H+ + Phosphate | cytosol | 6.3.2.6 | WP_028653022.1 | -

Subsystem: Purine and Pyrimidine Biosynthesis